wogonin metabolism

Organism: Brassica rapa FPsc
Source: Brapa_FPscCyc table of 20180702 (computationally predicted pathway/genome database)

Reaction steps:
1. UDP-α-D-glucuronate + wogonin => UDP + wogonin 7-O-β-D-glucuronate + H+ (EC 2.4.1.253; RXN-14060)
   no enzyme is linked to this step in the database
   follows step 2
2. wogonin 7-O-β-D-glucuronate + H2O => wogonin + D-glucopyranuronate (EC 3.2.1.167; RXN-14062)
   enzyme: wogonin-β-D-glucuronidase, encoded by Brara.C04240, Brara.H00670, Brara.J02466
3. wogonin + UDP-α-D-glucose => wogonin 7-O-β-D-glucoside + UDP + H+ (EC 2.4.1; RXN-14239)
   no enzyme is linked to this step in the database

Genes (3): Brara.C04240, Brara.H00670, Brara.J02466

Identifier: PWY-7213
Pathway class: Flavone Biosynthesis
Evidence in the reference record: computational

Summary (from the reference record of this pathway):
Scutellaria baicalensis (Baikal skullcap), a species of the Lamiacea family, belongs to the 50 most important medicinal herbs used in traditional Chinese medicine. Especially the roots of this plant are rich on flavones which are characteristic tracer compounds in Scutellaria plants. The flavone aglycones and glucuronide baicalin, baicalein (see baicalein metabolism), wogonin 7-O-β-D-glucuronate and wogonin are the most extensively studied flavones from Scutellaria and have shown interesting pharmacological properties [PMID 20708926]. Wogonin has been shown its antitumor properties by inducing apoptosis in malignant cells [PMID 23371323], inhibits the hydrogen peroxide induced vascular permeability which may have therapeutic potential for treating breast cancer [PMID 23246481], showed neuro-protective properties in human neural stem cells [PMID 23063682] and has been successfully tested as agent against ocular diseases [PMID 22928823]. The metabolism of wogonin comprises 7-O-glucurosylation [PMID 10724177], deglucuronidation, [PMID 8593473], [PMID 10858442] and 7-O-glucosylation [PMID 10872235] reactions. In contrary to baicalein the 8-methylated flavone wogonin is not an accepted substrate for cell wall peroxidases and therefore not involved in the detoxification of hydrogen peroxide (see baicalein degradation (hydrogen peroxide detoxification)).
